A KEGG organism pathway
Organism: Apaloderma vittatum (bar-tailed trogon) (Eukaryotes > Animals > Birds > other Telluraves)
Projected from a reference pathway through KEGG orthologs, so not all of it need apply to this organism.
Only part of this genome's gene assignments is listed here.

## Reactions
L-Cysteine => 3-Sulfino-L-alanine. L-Cysteine + Oxygen <=> 3-Sulfino-L-alanine (R00893, EC 1.13.11.20). Catalysed by cysteine dioxygenase: CDO1 (104277678).
L-Cysteate => Taurine. L-Cysteate <=> Taurine + CO2 (R01682, EC 4.1.1.15, 4.1.1.29). Catalysed by glutamate decarboxylase: GAD2 (104277346), GAD1 (104280572); sulfinoalanine decarboxylase / aspartate 1-decarboxylase: GADL1 (104281294).
Taurine => 5-L-Glutamyl-taurine. (5-L-Glutamyl)-peptide + Taurine <=> Peptide + 5-L-Glutamyl-taurine (R01687, EC 2.3.2.2). Catalysed by gamma-glutamyltranspeptidase / glutathione hydrolase: GGT7 (104276492); gamma-glutamyltranspeptidase / glutathione hydrolase / leukotriene-C4 hydrolase: GGT5 (104274988), GGT1 (104274989).
3-Sulfino-L-alanine => Hypotaurine. 3-Sulfino-L-alanine <=> Hypotaurine + CO2 (R02466, EC 4.1.1.15, 4.1.1.29). Catalysed by glutamate decarboxylase: GAD2, GAD1; sulfinoalanine decarboxylase / aspartate 1-decarboxylase: GADL1.

Name of this pathway: Taurine and hypotaurine metabolism - Apaloderma vittatum (bar-tailed trogon)
KEGG pathway avit00430
Class: Metabolism > Metabolism of other amino acids
